A KEGG organism pathway
Organism: Shewanella polaris (Prokaryotes > Bacteria > other Gammaproteobacteria > Shewanella)
Genes are placed on KEGG's reference pathway by orthology. The organism may not use every step.

Reactions:
- UDP-N-acetyl-alpha-D-glucosamine => UDP-N-acetyl-3-(1-carboxyvinyl)-D-glucosamine. Phosphoenolpyruvate + UDP-N-acetyl-alpha-D-glucosamine <=> UDP-N-acetyl-3-(1-carboxyvinyl)-D-glucosamine + Orthophosphate (R00660, EC 2.5.1.7). Catalysed by UDP-N-acetylglucosamine 1-carboxyvinyltransferase: murA (FH971_17455).
- UDP-N-acetyl-3-(1-carboxyvinyl)-D-glucosamine => UDP-N-acetylmuramate. UDP-N-acetylmuramate + NAD+ <=> UDP-N-acetyl-3-(1-carboxyvinyl)-D-glucosamine + NADH + H+ (R03191, EC 1.3.1.98). Catalysed by UDP-N-acetylmuramate dehydrogenase: murB (FH971_19510).
- UDP-N-acetylmuramate => UDP-N-acetylmuramoyl-L-alanine. ATP + UDP-N-acetylmuramate + L-Alanine <=> ADP + Orthophosphate + UDP-N-acetylmuramoyl-L-alanine (R03193, EC 6.3.2.8). Catalysed by UDP-N-acetylmuramate--alanine ligase: murC (FH971_00630).
- UDP-N-acetylmuramoyl-L-alanine => UDP-N-acetylmuramoyl-L-alanyl-D-glutamate. ATP + UDP-N-acetylmuramoyl-L-alanine + D-Glutamate <=> ADP + Orthophosphate + UDP-N-acetylmuramoyl-L-alanyl-D-glutamate (R02783, EC 6.3.2.9). Catalysed by UDP-N-acetylmuramoylalanine--D-glutamate ligase: FH971_00615.
- UDP-N-acetylmuramoyl-L-alanyl-gamma-D-glutamyl-L-lysine + D-Alanyl-D-alanine => UDPMurNAc(oyl-L-Ala-D-gamma-Glu-L-Lys-D-Ala-D-Ala). ATP + UDP-N-acetylmuramoyl-L-alanyl-gamma-D-glutamyl-L-lysine + D-Alanyl-D-alanine <=> ADP + Orthophosphate + UDPMurNAc(oyl-L-Ala-D-gamma-Glu-L-Lys-D-Ala-D-Ala) (R04573, EC 6.3.2.10). Catalysed by UDP-N-acetylmuramoyl-tripeptide--D-alanyl-D-alanine ligase: murF (FH971_00605).
- UDPMurNAc(oyl-L-Ala-D-gamma-Glu-L-Lys-D-Ala-D-Ala) + di-trans,poly-cis-Undecaprenyl phosphate => MurAc(oyl-L-Ala-D-gamma-Glu-L-Lys-D-Ala-D-Ala)-diphospho-undecaprenol. UDPMurNAc(oyl-L-Ala-D-gamma-Glu-L-Lys-D-Ala-D-Ala) + di-trans,poly-cis-Undecaprenyl phosphate <=> UMP + MurAc(oyl-L-Ala-D-gamma-Glu-L-Lys-D-Ala-D-Ala)-diphospho-undecaprenol (R05629, EC 2.7.8.13). Catalysed by phospho-N-acetylmuramoyl-pentapeptide-transferase: mraY (FH971_00610).
- MurAc(oyl-L-Ala-D-gamma-Glu-L-Lys-D-Ala-D-Ala)-diphospho-undecaprenol => Undecaprenyl-diphospho-N-acetylmuramoyl-(N-acetylglucosamine)-L-alanyl-gamma-D-glutamyl-L-lysyl-D-alanyl-D-alanine. MurAc(oyl-L-Ala-D-gamma-Glu-L-Lys-D-Ala-D-Ala)-diphospho-undecaprenol + UDP-N-acetyl-alpha-D-glucosamine <=> Undecaprenyl-diphospho-N-acetylmuramoyl-(N-acetylglucosamine)-L-alanyl-gamma-D-glutamyl-L-lysyl-D-alanyl-D-alanine + UDP (R05662, EC 2.4.1.227). Catalysed by UDP-N-acetylglucosamine--N-acetylmuramyl-(pentapeptide) pyrophosphoryl-undecaprenol N-acetylglucosamine transferase: murG (FH971_00625).
- UDP-N-acetylmuramoyl-L-alanyl-D-glutamate => UDP-N-acetylmuramoyl-L-alanyl-gamma-D-glutamyl-meso-2,6-diaminopimelate. ATP + UDP-N-acetylmuramoyl-L-alanyl-D-glutamate + meso-2,6-Diaminoheptanedioate <=> ADP + Orthophosphate + UDP-N-acetylmuramoyl-L-alanyl-gamma-D-glutamyl-meso-2,6-diaminopimelate (R02788, EC 6.3.2.13). Catalysed by UDP-N-acetylmuramoyl-L-alanyl-D-glutamate--2,6-diaminopimelate ligase: murE (FH971_00600).
- UDP-N-acetylmuramoyl-L-alanyl-gamma-D-glutamyl-meso-2,6-diaminopimelate + D-Alanyl-D-alanine => UDP-N-acetylmuramoyl-L-alanyl-D-glutamyl-6-carboxy-L-lysyl-D-alanyl-D-alanine. ATP + UDP-N-acetylmuramoyl-L-alanyl-gamma-D-glutamyl-meso-2,6-diaminopimelate + D-Alanyl-D-alanine <=> ADP + Orthophosphate + UDP-N-acetylmuramoyl-L-alanyl-D-glutamyl-6-carboxy-L-lysyl-D-alanyl-D-alanine (R04617, EC 6.3.2.10). Catalysed by UDP-N-acetylmuramoyl-tripeptide--D-alanyl-D-alanine ligase: murF.
- UDP-N-acetylmuramoyl-L-alanyl-D-glutamyl-6-carboxy-L-lysyl-D-alanyl-D-alanine + di-trans,poly-cis-Undecaprenyl phosphate => Undecaprenyl-diphospho-N-acetylmuramoyl-L-alanyl-D-glutamyl-meso-2,6-diaminopimeloyl-D-alanyl-D-alanine. UDP-N-acetylmuramoyl-L-alanyl-D-glutamyl-6-carboxy-L-lysyl-D-alanyl-D-alanine + di-trans,poly-cis-Undecaprenyl phosphate <=> UMP + Undecaprenyl-diphospho-N-acetylmuramoyl-L-alanyl-D-glutamyl-meso-2,6-diaminopimeloyl-D-alanyl-D-alanine (R05630, EC 2.7.8.13). Catalysed by phospho-N-acetylmuramoyl-pentapeptide-transferase: mraY.
- Undecaprenyl-diphospho-N-acetylmuramoyl-L-alanyl-D-glutamyl-meso-2,6-diaminopimeloyl-D-alanyl-D-alanine => Undecaprenyl-diphospho-N-acetylmuramoyl-(N-acetylglucosamine)-L-alanyl-D-glutamyl-meso-2,6-diaminopimeloyl-D-alanyl-D-alanine. Undecaprenyl-diphospho-N-acetylmuramoyl-L-alanyl-D-glutamyl-meso-2,6-diaminopimeloyl-D-alanyl-D-alanine + UDP-N-acetyl-alpha-D-glucosamine <=> Undecaprenyl-diphospho-N-acetylmuramoyl-(N-acetylglucosamine)-L-alanyl-D-glutamyl-meso-2,6-diaminopimeloyl-D-alanyl-D-alanine + UDP (R05032, EC 2.4.1.227). Catalysed by UDP-N-acetylglucosamine--N-acetylmuramyl-(pentapeptide) pyrophosphoryl-undecaprenol N-acetylglucosamine transferase: murG.
- UDP-N-acetyl-3-(1-carboxyvinyl)-D-glucosamine => UDP-N-acetylmuramate. UDP-N-acetylmuramate + NADP+ <=> UDP-N-acetyl-3-(1-carboxyvinyl)-D-glucosamine + NADPH + H+ (R03192, EC 1.3.1.98). Catalysed by UDP-N-acetylmuramate dehydrogenase: murB.
- D-Alanine <=> D-Alanyl-D-alanine. ATP + 2 D-Alanine <=> ADP + Orthophosphate + D-Alanyl-D-alanine (R01150, EC 6.3.2.4). Catalysed by D-alanine-D-alanine ligase: FH971_07085.
- trans,trans-Farnesyl diphosphate => di-trans,poly-cis-Undecaprenyl diphosphate. trans,trans-Farnesyl diphosphate + 8 Isopentenyl diphosphate <=> di-trans,poly-cis-Undecaprenyl diphosphate + 8 Diphosphate (R06447, EC 2.5.1.31). Catalysed by undecaprenyl diphosphate synthase: uppS (FH971_13295).
- di-trans,poly-cis-Undecaprenyl diphosphate => di-trans,poly-cis-Undecaprenyl phosphate. di-trans,poly-cis-Undecaprenyl diphosphate + H2O <=> di-trans,poly-cis-Undecaprenyl phosphate + Orthophosphate (R05627, EC 3.6.1.27). Catalysed by undecaprenyl-diphosphatase: FH971_04845; undecaprenyl-diphosphatase: FH971_02290.

Other genes on the map:
- mtgA (FH971_17965): monofunctional biosynthetic peptidoglycan transglycosylase [K03814; EC 2.4.99.28]
- FH971_01675: PBP1A family penicillin-binding protein [K05366; EC 2.4.99.28, 3.4.16.4]
- mrcB (FH971_16980): penicillin-binding protein 1B [K05365; EC 2.4.99.28, 3.4.16.4]
- mrdA (FH971_03805): penicillin-binding protein 2 [K05515; EC 3.4.16.4]
- FH971_00595: peptidoglycan glycosyltransferase FtsI [K03587; EC 3.4.16.4]
- FH971_03785: D-alanyl-D-alanine carboxypeptidase [K07258; EC 3.4.16.4]
- dacB (FH971_10375): D-alanyl-D-alanine carboxypeptidase/D-alanyl-D-alanine-endopeptidase [K07259; EC 3.4.16.4, 3.4.21.-]

This pathway is Peptidoglycan biosynthesis - Shewanella polaris.
KEGG pathway spol00550
Class: Metabolism > Glycan biosynthesis and metabolism
